DNA replication in Pseudoalteromonas denitrificans DSM 6059

Class: Genetic information processing. Proteins placed by automatic annotation (unreviewed entries).

Member: ribonucleoside-diphosphate reductase (EC 1.17.4.1). Genes: SAMN02745724_03461 (A0A1I1PIE6)
  a 2'-deoxyribonucleoside 5'-diphosphate + [thioredoxin]-disulfide + H2O = a ribonucleoside 5'-diphosphate + [thioredoxin]-dithiol [RHEA:23252]
Other members. Genes: SAMN02745724_03460 (A0A1I1PUC9)
